One subsystem of EMBL GEMs Chroogloeocystis siderophila 5 2 s c 1, a genome-scale metabolic model of Chroogloeocystis siderophila 5 2 s c 1: 33 reactions and 16 genes.
The model file names no subsystems; reactions are grouped by the subsystem or pathway that their identifiers have in BiGG, VMH, KEGG or MetaCyc, so a group may be only a fragment of its pathway.

1. D-alanine-D-alanine dipeptidase, EC 3.4.13.22
   D-Alanyl-D-alanine + H2O => 2 D-Alanine  (cytosol)
   Genes: WP_073551389.1

2. Murein D,D-endopeptidase (murein5px4p) (periplasm)
   H2O + Two disacharide linked murein units, pentapeptide crosslinked tetrapeptide (A2pm->D-ala) (middle of chain) => Two linked disacharide pentapeptide and tetrapeptide murein units (uncrosslinked, middle of chain)  (periplasm)
   Genes: WP_073551527.1

3. Murein D,D-endopeptidase (murein4px4px4p) (periplasm)
   H2O + Three disacharide linked murein units (tetrapeptide crosslinked tetrapeptide (A2pm->D-ala) & tetrapeptide corsslinked tetrapeptide (A2pm->D-ala)) (middle of chain) => Three disacharide linked murein units (tetrapeptide crosslinked tetrapeptide (A2pm->D-ala), one uncrosslinked tetrapaptide) (middle of chain)  (periplasm)
   Genes: WP_073551527.1

4. Murein lytic transglycosylase (murein4px4p4p) (periplasm)
   Three disacharide linked murein units (tetrapeptide crosslinked tetrapeptide (A2pm->D-ala), one uncrosslinked tetrapaptide) (middle of chain) => N-Acetyl-D-glucosamine(anhydrous)N-Acetylmuramyl-tetrapeptide + Two disacharide linked murein units, tetrapeptide corsslinked tetrapeptide (A2pm->D-ala) (middle of chain)  (periplasm)
   Genes: WP_073550996.1 or WP_073551487.1

5. N-Acetyl-D-glucosamine(anhydrous)N-Acetylmuramyl-tetrapeptide amidase (periplasm)
   N-Acetyl-D-glucosamine(anhydrous)N-Acetylmuramyl-tetrapeptide + H2O => L-alanine-D-glutamate-meso-2,6-diaminoheptanedioate-D-alanine + N-Acetyl-D-glucosamine(anhydrous)N-Acetylmuramic acid  (periplasm)
   Genes: WP_073549437.1 or WP_084544303.1

6. Tetrapeptide (LalaDgluMdapDala) transport via ABC system (periplasm)
   ATP [cytosol] + H2O [cytosol] + L-alanine-D-glutamate-meso-2,6-diaminoheptanedioate-D-alanine [periplasm] => L-alanine-D-glutamate-meso-2,6-diaminoheptanedioate-D-alanine [cytosol] + ADP [cytosol] + H+ [cytosol] + Phosphate [cytosol]

7. Tetrapeptide L,D-carboxypeptidase
   L-alanine-D-glutamate-meso-2,6-diaminoheptanedioate-D-alanine + H2O => L-alanine-D-glutamate-meso-2,6-diaminoheptanedioate + D-Alanine  (cytosol)
   Genes: WP_073548370.1

8. L-alanyl-gamma-D-glutamyl-meso-diaminopimelate hydrolase
   L-alanine-D-glutamate-meso-2,6-diaminoheptanedioate + H2O => Meso-2,6-Diaminoheptanedioate + L-alanine-D-glutamate  (cytosol)

9. L-alanyl-gamma-glutamate epimerase, EC 5.1.1.20
   L-alanine-D-glutamate <=> L-alanine-L-glutamate  (cytosol)
   Genes: WP_073550584.1

10. L-alanyl-gamma-L-glutamate peptidase, EC 3.4.13.18
   L-alanine-L-glutamate + H2O => L-Alanine + L-Glutamate  (cytosol)

11. UDP-N-acetylmuramate:L-alanyl-gamma-D-glutamyl-meso-diaminopimelate ligase
   L-alanine-D-glutamate-meso-2,6-diaminoheptanedioate + ATP + UDP-N-acetylmuramate => ADP + H+ + Phosphate + UDP-N-acetylmuramoyl-L-alanyl-D-gamma-glutamyl-meso-2,6-diaminopimelate  (cytosol)

12. GlcNAc-anhMurNAc transport in via proton symport (periplasm)
   N-Acetyl-D-glucosamine(anhydrous)N-Acetylmuramic acid [periplasm] + H+ [periplasm] => N-Acetyl-D-glucosamine(anhydrous)N-Acetylmuramic acid [cytosol] + H+ [cytosol]
   Genes: WP_073550601.1

13. N-Acetyl-D-glucosamine(anhydrous)N-Acetylmuramyl beta -1,4-N-acetylglucosaminidase
   N-Acetyl-D-glucosamine(anhydrous)N-Acetylmuramic acid + H2O => N-Acetyl-D-glucosamine + 1,6-anhydrous-N-Acetylmuramate  (cytosol)
   Genes: WP_073548193.1

14. N-acetylglucosamine kinase, EC 2.7.1.59
   N-Acetyl-D-glucosamine + ATP => N-Acetyl-D-glucosamine 6-phosphate + ADP + H+  (cytosol)

15. 1,6-anhydrous-N-Acetylmuramate kinase
   1,6-anhydrous-N-Acetylmuramate + ATP + H2O => N-acetylmuramate 6-phosphate + ADP + H+  (cytosol)
   Genes: WP_073549842.1

16. GlcNAc-anhMurNAc tetrapeptide transport in via proton symport (periplasm)
   N-Acetyl-D-glucosamine(anhydrous)N-Acetylmuramyl-tetrapeptide [periplasm] + H+ [periplasm] => N-Acetyl-D-glucosamine(anhydrous)N-Acetylmuramyl-tetrapeptide [cytosol] + H+ [cytosol]
   Genes: WP_073550601.1

17. N-Acetyl-D-glucosamine(anhydrous)N-Acetylmuramyl-tetrapeptide amidase
   N-Acetyl-D-glucosamine(anhydrous)N-Acetylmuramyl-tetrapeptide + H2O => L-alanine-D-glutamate-meso-2,6-diaminoheptanedioate-D-alanine + N-Acetyl-D-glucosamine(anhydrous)N-Acetylmuramic acid  (cytosol)
   Genes: WP_073549437.1

18. N-Acetyl-D-glucosamine(anhydrous)N-Acetylmuramyl-tetrapeptide L,D-carboxypeptidase
   N-Acetyl-D-glucosamine(anhydrous)N-Acetylmuramyl-tetrapeptide + H2O => D-Alanine + N-Acetyl-D-glucosamine(anhydrous)N-Acetylmuramyl-tripeptide  (cytosol)
   Genes: WP_073548370.1

19. N-Acetyl-D-glucosamine(anhydrous)N-Acetylmuramyl-tripeptide amidase
   N-Acetyl-D-glucosamine(anhydrous)N-Acetylmuramyl-tripeptide + H2O => L-alanine-D-glutamate-meso-2,6-diaminoheptanedioate + N-Acetyl-D-glucosamine(anhydrous)N-Acetylmuramic acid  (cytosol)
   Genes: WP_073549437.1

20. N-Acetyl-D-glucosamine(anhydrous)N-Acetylmuramyl-tripeptide beta -1,4-N-acetylglucosaminidase
   N-Acetyl-D-glucosamine(anhydrous)N-Acetylmuramyl-tripeptide + H2O => N-Acetyl-D-glucosamine + 1,6-anhydrous-N-Acetylmuramyl-tripeptide  (cytosol)
   Genes: WP_073548193.1

21. Anhydrous-N-Acetylmuramyl-tripeptide amidase
   1,6-anhydrous-N-Acetylmuramyl-tripeptide + H2O => L-alanine-D-glutamate-meso-2,6-diaminoheptanedioate + 1,6-anhydrous-N-Acetylmuramate  (cytosol)
   Genes: WP_073549437.1

22. N-Acetyl-D-glucosamine(anhydrous)N-Acetylmuramyl-tetrapeptide beta -1,4-N-acetylglucosaminidase
   N-Acetyl-D-glucosamine(anhydrous)N-Acetylmuramyl-tetrapeptide + H2O => N-Acetyl-D-glucosamine + 1,6-anhydrous-N-Acetylmuramyl-tetrapeptide  (cytosol)
   Genes: WP_073548193.1

23. Anhydrous-N-Acetylmuramyl-tetrapeptide amidase
   1,6-anhydrous-N-Acetylmuramyl-tetrapeptide + H2O => L-alanine-D-glutamate-meso-2,6-diaminoheptanedioate-D-alanine + 1,6-anhydrous-N-Acetylmuramate  (cytosol)
   Genes: WP_073549437.1

24. Anhydrous-N-Acetylmuramyl-tetrapeptide L,D-carboxypeptidase
   1,6-anhydrous-N-Acetylmuramyl-tetrapeptide + H2O => D-Alanine + 1,6-anhydrous-N-Acetylmuramyl-tripeptide  (cytosol)
   Genes: WP_073548370.1

25. Murein D,D-endopeptidase (murein4px4p) (periplasm)
   H2O + Two disacharide linked murein units, tetrapeptide corsslinked tetrapeptide (A2pm->D-ala) (middle of chain) => Two linked disacharide tetrapeptide murein units (uncrosslinked, middle of chain)  (periplasm)
   Genes: WP_073551527.1

26. Murein lytic transglycosylase (murein4p4p) (periplasm)
   Two linked disacharide tetrapeptide murein units (uncrosslinked, middle of chain) => 2 N-Acetyl-D-glucosamine(anhydrous)N-Acetylmuramyl-tetrapeptide  (periplasm)
   Genes: WP_073550996.1 or WP_073551487.1

27. Murein L,D-endopeptidase (murein3px3p) (periplasm)
   H2O + Two disacharide linked murein units, tripeptide crosslinked tripeptide (A2pm->A2pm) (middle of chain) => Two linked disacharide tripeptide murein units (uncrosslinked, middle of chain)  (periplasm)
   Genes: WP_015187037.1 or WP_073547688.1 or WP_073548787.1 or WP_073550407.1 or WP_073550408.1

28. Murein lytic transglycosylase (murein3p3p) (periplasm)
   Two linked disacharide tripeptide murein units (uncrosslinked, middle of chain) => 2 N-Acetyl-D-glucosamine(anhydrous)N-Acetylmuramyl-tripeptide  (periplasm)
   Genes: WP_073550996.1 or WP_073551487.1

29. N-Acetyl-D-glucosamine(anhydrous)N-Acetylmuramyl-tripeptide amidase (periplasm)
   N-Acetyl-D-glucosamine(anhydrous)N-Acetylmuramyl-tripeptide + H2O => L-alanine-D-glutamate-meso-2,6-diaminoheptanedioate + N-Acetyl-D-glucosamine(anhydrous)N-Acetylmuramic acid  (periplasm)
   Genes: WP_073549437.1 or WP_084544303.1

30. Tripeptide (LalaDgluMdap) transport via ABC system (periplasm)
   ATP [cytosol] + H2O [cytosol] + L-alanine-D-glutamate-meso-2,6-diaminoheptanedioate [periplasm] => L-alanine-D-glutamate-meso-2,6-diaminoheptanedioate [cytosol] + ADP [cytosol] + H+ [cytosol] + Phosphate [cytosol]

31. GlcNAc-anhMurNAc tripeptide transport in via proton symport (periplasm)
   N-Acetyl-D-glucosamine(anhydrous)N-Acetylmuramyl-tripeptide [periplasm] + H+ [periplasm] => N-Acetyl-D-glucosamine(anhydrous)N-Acetylmuramyl-tripeptide [cytosol] + H+ [cytosol]
   Genes: WP_073550601.1

32. Murein L,D-endopeptidase (murein5px3p) (periplasm)
   H2O + Two disacharide linked murein units, pentapeptide corsslinked tripeptide (A2pm->A2pm) (middle of chain) => Two linked disacharide pentapeptide and tripeptide murein units (uncrosslinked, middle of chain)  (periplasm)
   Genes: WP_015187037.1 or WP_073547688.1 or WP_073548787.1 or WP_073550407.1 or WP_073550408.1

33. Murein lytic transglycosylase (murein4p3p) (periplasm)
   Two linked disacharide tetrapeptide and tripeptide murein units (uncrosslinked, middle of chain) => N-Acetyl-D-glucosamine(anhydrous)N-Acetylmuramyl-tripeptide + N-Acetyl-D-glucosamine(anhydrous)N-Acetylmuramyl-tetrapeptide  (periplasm)
   Genes: WP_073550996.1 or WP_073551487.1

Subsystem: Murein Recycling